Organism: Rhodinocichla rosea. Proteins placed by automatic annotation (unreviewed entries).

Sub-pathway: IMP from hypoxanthine
Step 1 of 1: hypoxanthine phosphoribosyltransferase (EC 2.4.2.8). Genes: Hprt1_0 (RHOROS_R01643, A0A7K8RBZ9)
  GMP + diphosphate = guanine + 5-phospho-alpha-D-ribose 1-diphosphate [RHEA:25424]
  IMP + diphosphate = hypoxanthine + 5-phospho-alpha-D-ribose 1-diphosphate [RHEA:17973]

Not placed at a step:
Other members. Genes: Ampd3 (RHOROS_R02089, A0A7K8RGM1), Ampd2_0 (RHOROS_R11139, A0A7K8RYJ8), Ampd1 (RHOROS_R10857, A0A7K8S462)

Pathway: IMP biosynthesis via salvage pathway (purine metabolism) in Rhodinocichla rosea.
